A KEGG organism pathway
Organism: Paucibacter sediminis (Prokaryotes > Bacteria > Betaproteobacteria > Roseateles)
Projected from a reference pathway through KEGG orthologs, so not all of it need apply to this organism.
Only part of this genome's gene assignments is listed here.

Reaction sequence 1 (genes listed for only part of it):
Step 1: UDP-N-acetyl-alpha-D-glucosamine => UDP-3-O-(3-hydroxytetradecanoyl)-N-acetylglucosamine. (3R)-3-Hydroxytetradecanoyl-[acyl-carrier protein] + UDP-N-acetyl-alpha-D-glucosamine <=> Acyl-carrier protein + UDP-3-O-(3-hydroxytetradecanoyl)-N-acetylglucosamine (R04567, EC 2.3.1.129). Catalysed by UDP-N-acetylglucosamine acyltransferase: lpxA (PFX98_23450).
Step 2: UDP-3-O-(3-hydroxytetradecanoyl)-N-acetylglucosamine => UDP-3-O-(3-hydroxytetradecanoyl)-D-glucosamine. UDP-3-O-(3-hydroxytetradecanoyl)-N-acetylglucosamine + H2O <=> UDP-3-O-(3-hydroxytetradecanoyl)-D-glucosamine + Acetate (R04587, EC 3.5.1.108). Catalysed by UDP-3-O-[3-hydroxymyristoyl] N-acetylglucosamine deacetylase: lpxC (PFX98_01850).
Step 3: UDP-3-O-(3-hydroxytetradecanoyl)-D-glucosamine => UDP-2,3-bis(3-hydroxytetradecanoyl)glucosamine. UDP-3-O-(3-hydroxytetradecanoyl)-D-glucosamine + (3R)-3-Hydroxytetradecanoyl-[acyl-carrier protein] <=> UDP-2,3-bis(3-hydroxytetradecanoyl)glucosamine + Acyl-carrier protein (R04550, EC 2.3.1.191). Catalysed by UDP-3-O-[3-hydroxymyristoyl] glucosamine N-acyltransferase: lpxD (PFX98_23460).
Step 4: UDP-2,3-bis(3-hydroxytetradecanoyl)glucosamine => Lipid X. Reaction R04549.
Step 5: UDP-2,3-bis(3-hydroxytetradecanoyl)glucosamine + Lipid X => Lipid A disaccharide. UDP-2,3-bis(3-hydroxytetradecanoyl)glucosamine + Lipid X <=> UDP + Lipid A disaccharide (R04606, EC 2.4.1.182). Catalysed by lipid-A-disaccharide synthase: lpxB (PFX98_23445).
Step 6: Lipid A disaccharide => 2,3,2'3'-Tetrakis(3-hydroxytetradecanoyl)-D-glucosaminyl-1,6-beta-D-glucosamine 1,4'-bisphosphate. ATP + Lipid A disaccharide <=> ADP + 2,3,2'3'-Tetrakis(3-hydroxytetradecanoyl)-D-glucosaminyl-1,6-beta-D-glucosamine 1,4'-bisphosphate (R04657, EC 2.7.1.130). Catalysed by tetraacyldisaccharide 4'-kinase: lpxK (PFX98_22745).
Step 7: 2,3,2'3'-Tetrakis(3-hydroxytetradecanoyl)-D-glucosaminyl-1,6-beta-D-glucosamine 1,4'-bisphosphate => 3-Deoxy-D-manno-octulosonyl-lipid IV(A). Reaction R04658.
Step 8: 3-Deoxy-D-manno-octulosonyl-lipid IV(A) => KDO2-lipid IVA. Reaction R05074.
Step 9: KDO2-lipid IVA => Lauroyl-KDO2-lipid IV(A). Reaction R05146.
Step 10: Lauroyl-KDO2-lipid IV(A) => KDO2-lipid A. Reaction R05075.

Name of this pathway: Lipopolysaccharide biosynthesis - Paucibacter sediminis
KEGG pathway pais00540
Class: Metabolism > Glycan biosynthesis and metabolism
